Spermidine biosynthesis in Salirhabdus euzebyi

Class: Amine and polyamine biosynthesis. Proteins placed by automatic annotation (unreviewed entries).

Sub-pathway: spermidine from putrescine
Step 1 of 1: spermidine synthase (EC 2.5.1.16). Genes: speE (HNQ94_000524, A0A841Q1I5), speE (HNQ94_002358, A0A841Q6E7)
  S-adenosyl 3-(methylsulfanyl)propylamine + putrescine = S-methyl-5'-thioadenosine + spermidine + H(+) [RHEA:12721]
